ajugose biosynthesis II (galactinol-independent)

Organism: Oryza nivara
Source: OnivaraCyc enzyme list, placed on PMN pathways by enzyme name (computationally predicted pathway/genome database)

Identifier: PWY-5343
Synonyms: verbascose biosynthesis II (galactinol-independent); ajugose biosynthesis II (via galactan:galactan galactosyltransferase)
Pathway class: Oligosaccharide Biosynthesis
Evidence in the reference record: computational

Summary (from the reference record of this pathway):
General Information: verbascose and ajugose are two members of the so-called 'raffinose series' of sucrosyl oligosaccharides (also known as raffinose family oligosaccharides, RFOs). Sucrosyl oligosaccharides represent a large portion of primary oligosaccharides in plants (defined as oligosaccharides synthesized by the action of a glycosyl transferase that mediates the transfer of a glycopyranosyl residue to either the glucopyranosyl or fructofuranosyl moiety of sucrose. They are differentiated from secondary oligosaccharides which are generated by the hydrolysis of higher oligosaccharides, polysaccharides or heterosides. For review, see ). Members of the raffinose series occur at least in traces in each plant family; it is one of the most widespread sucrosyl oligosaccharide series in flowering plants and might even be ubiquitous (see for review). This series comprises raffinose, stachyose, verbascose,ajugose (see also ajugose biosynthesis I (galactinol-dependent)) as well as several other compounds with a higher degree of polymerization (DP; the highest is a nonasaccharide; none of these higher-DP oligosaccharides in the series have not yet been named). The sugars of this series consist of α1,6-linked chains of D-galactose attached to the 6-glucosyl position of sucrose. They are synthesized in leaves, roots and tubers. Raffinose and stachyose are the two most commonly found oligosaccharides of this series (see stachyose biosynthesis). However, higher RFOs with DP are also found in certain species such as the frost-hardy Ajuga reptans, in which both short-chain and long-chain RFOs are present and have been speculated to act as antifreeze or antisalt agents [PMID 12232288, 12228647, 12223871, 10758476]. The biosynthesis of higher-DP RFOs appears to occurs via two routes: one is dependent on galactinol, and requires enzymes similar to that of the stachyose biosynthesis pathway, the other does not appear to require galactinol (this pathway). This latter route has been discovered recently [PMID 12232288, 12060258]. Enzymes of the pathway: A single enzyme has been described that can catalyze all the polymerization steps of this pathway. This enzyme, galactan:galactan galactosyltransferase, catalyzes the chain elongation of RFOs by transferring a terminal α-galactosyl residue from one RFO molecule to another instead of using galactinol as galactosyl donor [PMID 12060258, 15034167].

Reaction steps:
1. 2 raffinose => stachyose + sucrose (EC 2.4.1; RXN-8287)
   enzyme: alpha-galactosidase, encoded by ONIVA10G15630, ONIVA10G16140, ONIVA10G16340, ONIVA07G26080, ONIVA07G10720
   enzyme: stachyose synthase, encoded by ONIVA01G19780
2. 2 stachyose => verbascose + raffinose (EC 2.4.1; RXN-8286)
   enzyme: alpha-galactosidase, encoded by ONIVA10G15630, ONIVA10G16140, ONIVA10G16340, ONIVA07G26080, ONIVA07G10720
   enzyme: verbascose synthase, encoded by ONIVA01G19780
3. 2 verbascose => ajugose + stachyose (EC 2.4.1; RXN-8285)
   enzyme: alpha-galactosidase, encoded by ONIVA10G15630, ONIVA10G16140, ONIVA10G16340, ONIVA07G26080, ONIVA07G10720
   enzyme: ajugose synthase, encoded by ONIVA01G19780

Genes (6): ONIVA10G15630, ONIVA10G16140, ONIVA10G16340, ONIVA01G19780, ONIVA07G26080, ONIVA07G10720
